Transcriptional activation of cell cycle inhibitor p21

Organism: Mus musculus
Source: Reactome R-MMU-69895

Inferred computationally, by protein orthology, from the curated human pathway; names of forms and residue numbers follow that pathway's proteins.

Part of: Transcriptional activation of p53 responsive genes

Evidence (PubMed): 8242752

Steps:

(1) TP53 binds ZNF385A
Reaction: Znf385a (Zfp385a) + p-S15,S20-TP53 Tetramer => p-S15,S20-TP53 Tetramer:ZNF385A
Compartment: nucleoplasm
Where:
  p-S15,S20-TP53 Tetramer = complex of 4 p-S15,S20-TP53 (Trp53)
  p-S15,S20-TP53 (Trp53): with O-phospho-L-serine at 20, O-phospho-L-serine at 15
  p-S15,S20-TP53 Tetramer:ZNF385A = complex of Znf385a (Zfp385a), p-S15,S20-TP53 Tetramer
Evidence (PubMed): 17719541
Follows, from another pathway: CHEK2 phosphorylates TP53 (in Stabilization of p53); CHEK1 phosphorylates TP53 (in G2/M DNA damage checkpoint); PLK3 phosphorylates TP53 (in Regulation of TP53 Activity through Phosphorylation)

Participating genes (2): Trp53, Zfp385a